1,6-anhydro-N-acetylmuramate degradation in Phyllobacterium myrsinacearum

Class: Amino-sugar metabolism. Proteins placed by automatic annotation (unreviewed entries).

Member: anhydro-N-acetylmuramic acid kinase (EC 2.7.1.170). Genes: anmK (C5750_15950, A0A2S9JHC6), anmK (C5750_04625, A0A2S9JYJ4), anmK (FHW16_004439, A0A839ET68)
  1,6-anhydro-N-acetyl-beta-muramate + ATP + H2O = N-acetyl-D-muramate 6-phosphate + ADP + H(+) [RHEA:24952]
Member: N-acetylmuramic acid 6-phosphate etherase (EC 4.2.1.126). Genes: murQ (C5750_15920, A0A2S9JHE1)
  N-acetyl-D-muramate 6-phosphate + H2O = N-acetyl-D-glucosamine 6-phosphate + (R)-lactate [RHEA:26410]
